Molybdopterin biosynthesis in Sulfurifustis variabilis

Class: Cofactor biosynthesis. Proteins placed by automatic annotation (unreviewed entries).

Member: molybdopterin synthase (EC 2.8.1.12). Genes: SVA_2327 (A0A1B4VE33)
  2 [molybdopterin-synthase sulfur-carrier protein]-C-terminal-Gly-aminoethanethioate + cyclic pyranopterin phosphate + H2O = molybdopterin + 2 [molybdopterin-synthase sulfur-carrier protein]-C-terminal Gly-Gly + 2 H(+) [RHEA:26333]
Member: molybdopterin molybdotransferase (EC 2.10.1.1). Genes: SVA_0224 (A0A1B4V042), SVA_2354 (A0A1B4VAS3)
  adenylyl-molybdopterin + molybdate = Mo-molybdopterin + AMP + H(+) [RHEA:35047]
Member: GTP 3',8-cyclase (EC 4.1.99.22). Genes: moaA (SVA_2340, A0A1B4V5R9)
  GTP + AH2 + S-adenosyl-L-methionine = (8S)-3',8-cyclo-7,8-dihydroguanosine 5'-triphosphate + 5'-deoxyadenosine + L-methionine + A + H(+) [RHEA:49576]
Member: cyclic pyranopterin monophosphate synthase (EC 4.6.1.17). Genes: moaC (SVA_0221, A0A1B4V0I4)
  (8S)-3',8-cyclo-7,8-dihydroguanosine 5'-triphosphate = cyclic pyranopterin phosphate + diphosphate [RHEA:49580]
Other members. Genes: SVA_2355 (A0A1B4V624)
